Pentose phosphate pathway in Cryobacterium adonitolivorans

Class: Carbohydrate degradation. Proteins placed by automatic annotation (unreviewed entries).

Sub-pathway: D-glyceraldehyde 3-phosphate and beta-D-fructose 6-phosphate from D-ribose 5-phosphate and D-xylulose 5-phosphate (non-oxidative stage)
Step 2 of 3: transaldolase (EC 2.2.1.2). Genes: tal (E3O42_14225, A0A4R8W0X1)
  D-sedoheptulose 7-phosphate + D-glyceraldehyde 3-phosphate = D-erythrose 4-phosphate + beta-D-fructose 6-phosphate [RHEA:17053]

Sub-pathway: D-ribulose 5-phosphate from D-glucose 6-phosphate (oxidative stage)
Step 1 of 3: glucose-6-phosphate dehydrogenase (NADP(+)) (EC 1.1.1.49); glucose-6-phosphate dehydrogenase [NAD(P)(+)] (EC 1.1.1.363). Genes: zwf (E3O42_14235, A0A4R8W491)
  D-glucose 6-phosphate + NADP(+) = 6-phospho-D-glucono-1,5-lactone + NADPH + H(+) [RHEA:15841]
Step 2 of 3: 6-phosphogluconolactonase (EC 3.1.1.31). Genes: pgl (E3O42_14245, A0A4R8VZT6)
  6-phospho-D-glucono-1,5-lactone + H2O = 6-phospho-D-gluconate + H(+) [RHEA:12556]
Step 3 of 3: phosphogluconate dehydrogenase (NADP(+)-dependent, decarboxylating) (EC 1.1.1.44). Genes: gndA (E3O42_01950, A0A4V3IDC6)
  6-phospho-D-gluconate + NADP(+) = D-ribulose 5-phosphate + CO2 + NADPH [RHEA:10116]
